MapMan bin: Carbohydrate metabolism > nucleotide sugar biosynthesis > GDP-L-fucose biosynthesis > salvage biosynthesis
Species: Miscanthus sinensis
Database: MapMan bin assignment (PLAZA 5.0)
Identifier: 3.13.2.2
Parent bin: Carbohydrate metabolism > nucleotide sugar biosynthesis > GDP-L-fucose biosynthesis
Child terms with annotated genes: Carbohydrate metabolism > nucleotide sugar biosynthesis > GDP-L-fucose biosynthesis > salvage biosynthesis > bifunctional L-fucokinase and GDP-L-fucose pyrophosphorylase (2)

Carbohydrate metabolism > nucleotide sugar biosynthesis > GDP-L-fucose biosynthesis > salvage biosynthesis > bifunctional L-fucokinase and GDP-L-fucose pyrophosphorylase (2):
Misin01G510700, Misin02G490600
